# Protein translocation > chloroplast > thylakoid membrane Tat translocation system > component HCF106

Organism: Zoysia japonica ssp. nagirizaki
Source: MapMan bin assignment (PLAZA 5.0)

Genes assigned to this bin (2):
- Zjn_sc00006.1.g04980.1.sm.mkhc
- Zjn_sc00090.1.g00470.1.sm.mkhc

Identifier: 23.1.6.3
Parent bin: Protein translocation > chloroplast > thylakoid membrane Tat translocation system
